Glutamine biosynthesis in Sediminicoccus rosea KRV36

Genome GCF_023243115.1 (Alphaproteobacteria); 5 of 6 orthologous groups present.

- GlnA, Glutamine synthetase (COG0174; EC 6.3.1.2): LHU95_RS08770 (WP_248710985.1, 504 aa), LHU95_RS15850 (WP_248707931.1, 474 aa)
- GltB1, Glutamate synthase domain 1 (COG0067; EC 1.4.1.13): LHU95_RS08020 (WP_248711523.1, 1508 aa)
- GltB2, Glutamate synthase domain 2 (COG0069; EC 1.4.1.13): LHU95_RS08020 (WP_248711523.1, 1508 aa)
- GltB3, Glutamate synthase domain 3 (COG0070; EC 1.4.1.13): LHU95_RS08020 (WP_248711523.1, 1508 aa)
- GltD, NADPH-dependent glutamate synthase small chain (COG0493; EC 1.4.1.13): LHU95_RS08015 (WP_248710844.1, 478 aa)
Not found in this genome: GdhA (COG0334)
